# RNA processing > pre-mRNA splicing > spliceosome-associated non-snRNP MOS4-associated complex (MAC) > core components > component MAC3

Organism: Salvia bowleyana
Source: MapMan bin assignment (PLAZA 5.0)

Genes assigned to this bin (1):
- SalBow3G1035

Identifier: 16.2.5.1.4
Parent bin: RNA processing > pre-mRNA splicing > spliceosome-associated non-snRNP MOS4-associated complex (MAC) > core components
